16bestgem Chordaria linearis: starch degradation II
Organism: Chordaria linearis
5 reactions and 9 genes.

1. RXN-12203
   starch + ATP + H2O → a 6-phosphogluco-amylopectin + AMP + phosphate  (cytosol)
   Genes: (C_linearis_contig29_7291_1) or (C_linearis_contig51_12002_1) or (C_linearis_contig4_10008_1) or (C_linearis_contig30_8145_1 and C_linearis_contig30_8146_1)

2. RXN-12278
   an exposed unphosphorylated, unbranched malto-oligosaccharide tail on amylopectin + H2O → amylopectin + maltose  (cytosol)
   Genes: (C_linearis_contig4_9756_1) or (C_linearis_contig28_7196_1)

3. RXN-12279
   an exposed unphosphorylated, unbranched malto-oligosaccharide tail on amylopectin + H2O → maltose + an exposed unphosphorylated, (α-1,6)-branched malto-oligosaccharide tail on amylopectin  (cytosol)
   Genes: (C_linearis_contig28_7196_1) or (C_linearis_contig4_9756_1)

4. RXN-12384
   a linear malto-oligosaccharide + H2O → a linear malto-oligosaccharide + maltose  (cytosol)
   Genes: (C_linearis_contig4_9756_1) or (C_linearis_contig28_7196_1)

5. RXN-12391
   a glucan + maltotriose ⇌ a glucan + D-glucopyranose  (cytosol)
   Genes: (C_linearis_contig30_8134_1) or (C_linearis_contig30_8136_1) or (C_linearis_contig30_8136_1 and C_linearis_contig30_8134_1)

Genes: C_linearis_contig29_7291_1, C_linearis_contig51_12002_1, C_linearis_contig4_10008_1, C_linearis_contig30_8145_1, C_linearis_contig30_8146_1, C_linearis_contig4_9756_1, C_linearis_contig28_7196_1, C_linearis_contig30_8134_1, C_linearis_contig30_8136_1